Organism: Erigeron canadensis
Source: MapMan bin assignment (PLAZA 5.0)

Genes assigned to this bin (2):
- ECA236G4610
- ECA236G4794

MapMan bin: Protein homeostasis > ubiquitin-proteasome system > membrane-associated protein degradation > inner nuclear membrane-associated protein degradation (INMAD) > substrate-to-CDC48 bridging factor (PUX3/4/5)
Identifier: 19.2.4.5.1
Parent bin: Protein homeostasis > ubiquitin-proteasome system > membrane-associated protein degradation > inner nuclear membrane-associated protein degradation (INMAD)
